Vibrio-natriegens-ATCC_14048-M9 (27410/27410-group-assigment-12): Glycerolipid metabolism
Organism: Vibrio natriegens NBRC 15636 = ATCC 14048 = DSM 759
3 reactions and 5 genes.
The model file names no subsystems; reactions are grouped by the subsystem or pathway that their identifiers have in BiGG, VMH, KEGG or MetaCyc, so a group may be only a fragment of its pathway.

1. Alcohol dehydrogenase  glycerol  NADP, EC 1.1.1.72
   D-Glyceraldehyde + H+ + NADPH -> Glycerol + NADP+  (cytosol)
   Genes: WP_020335920.1

2. Dihydroxyacetone kinase, EC 2.7.1.29
   ATP + Dihydroxyacetone -> ADP + Dihydroxyacetone phosphate + H+  (cytosol)
   Genes: WP_020334177.1

3. D-Glyceraldehyde dehydrogenase, EC 1.2.1.3
   D-Glyceraldehyde + H2O + NAD+ -> (R)-Glycerate + 2 H+ + NADH  (cytosol)
   Genes: WP_014231945.1 or WP_020335441.1 or WP_024372674.1